DTDP-L-rhamnose biosynthesis in Actinomyces radicidentis

Class: Carbohydrate biosynthesis. Proteins placed by automatic annotation (unreviewed entries).

Other members. Genes: AXF14_01595 (A0A0X8JDQ0)
